Organism: Endozoicomonas elysicola. Proteins placed by automatic annotation (unreviewed entries).

Other members. Genes: efp (GV64_00330, A0A081K5G0)

Pathway: polypeptide chain elongation (protein biosynthesis) in Endozoicomonas elysicola.
